Homologous recombination - Candidatus Sulfuricurvum sp. RIFRC-1
KEGG pathway sulr03440
Organism: Candidatus Sulfuricurvum sp. RIFRC-1 (Prokaryotes > Bacteria > Campylobacterota > Sulfuricurvum)
The steps and any description are KEGG's general ones. This genome's genes are matched to them by orthology.
Class: Genetic Information Processing > Replication and repair

## Genes
- B649_11650: hypothetical protein [K07462; EC 3.1.-.-]
- B649_03370: hypothetical protein [K03111]
- B649_04845: hypothetical protein [K06187]
- B649_00390: hypothetical protein [K03553]
- ruvA (B649_07450): Holliday junction DNA helicase RuvA [K03550]
- B649_09375: hypothetical protein [K03551; EC 5.6.2.4]
- B649_11805: hypothetical protein [K01159; EC 3.1.21.10]
- B649_01400: hypothetical protein [K03655; EC 5.6.2.4]
- B649_10410: AAA ATPase [K03581; EC 3.1.11.5]
- B649_07570: hypothetical protein [K02337; EC 2.7.7.7]
- B649_00010: DNA polymerase III subunit beta [K02338; EC 2.7.7.7]
- B649_02690: hypothetical protein [K02343; EC 2.7.7.7]
- B649_03395: hypothetical protein [K02340; EC 2.7.7.7]
- B649_03025: hypothetical protein [K02341; EC 2.7.7.7]
- B649_01665: hypothetical protein [K02342; EC 2.7.7.7]
- B649_03585: hypothetical protein [K02342; EC 2.7.7.7]
- B649_10325: hypothetical protein [K04066; EC 5.6.2.4]
